# Folate transport and metabolism - Sphingomonas glaciei
KEGG pathway sglc04981
Organism: Sphingomonas glaciei (Prokaryotes > Bacteria > Alphaproteobacteria > Sphingomonas)
The steps and any description are KEGG's general ones. This genome's genes are matched to them by orthology.
Class: Organismal Systems > Digestive system

Genes:
- M1K48_13605: dihydrofolate reductase [K00287; EC 1.5.1.3]
- M1K48_14210: serine hydroxymethyltransferase [K00600; EC 2.1.2.1]
- M1K48_12725: thymidylate synthase [K00560; EC 2.1.1.45]
- metH (M1K48_07310): methionine synthase [K00548; EC 2.1.1.13]
- M1K48_07315: homocysteine S-methyltransferase family protein [K00548; EC 2.1.1.13]
